Organism: Kalanchoe fedtschenkoi
Source: KfedtschenkoiCyc enzyme list, placed on PMN pathways by enzyme name (computationally predicted pathway/genome database)

Reactions in order:
1. L-aspartate + dioxygen => H+ + 2-iminosuccinate + hydrogen peroxide (EC 1.4.3.16)
   enzyme: L-aspartate oxidase, encoded by Kaladp0019s0024
2. 2-iminosuccinate + glycerone phosphate => quinolinate + 2 H2O + phosphate (EC 2.5.1.72)
   enzyme: quinolinate synthase, encoded by Kaladp0024s0086, Kaladp0674s0040
3. 5-phospho-α-D-ribose 1-diphosphate + quinolinate + 2 H+ => β-nicotinate D-ribonucleotide + diphosphate + CO2 (EC 2.4.2.19)
   enzyme: quinolinate phosphoribosyltransferase (decarboxylating), encoded by Kaladp0442s0011, Kaladp0039s0536
4. β-nicotinate D-ribonucleotide + ATP + H+ => nicotinate adenine dinucleotide + diphosphate (EC 2.7.7.18)
   enzyme: nicotinate-mononucleotide adenylyltransferase, encoded by Kaladp0018s0097, Kaladp0003s0170, Kaladp0051s0021, Kaladp0048s0269
5. ammonium + ATP + nicotinate adenine dinucleotide => H+ + AMP + diphosphate + NAD+ (EC 6.3.1.5)
   no enzyme is linked to this step in the database
6. ATP + nicotinate adenine dinucleotide + L-glutamine + H2O => H+ + L-glutamate + AMP + diphosphate + NAD+ (EC 6.3.5.1)
   enzyme: NAD+ synthetase, glutamine dependent, encoded by Kaladp0071s0360
   follows step 4

Genes (10): Kaladp0019s0024, Kaladp0024s0086, Kaladp0674s0040, Kaladp0442s0011, Kaladp0039s0536, Kaladp0018s0097, Kaladp0003s0170, Kaladp0051s0021, Kaladp0048s0269, Kaladp0071s0360

The pathway described above is: NAD de novo biosynthesis I (from aspartate)

Identifier: PYRIDNUCSYN-PWY
Synonyms: nicotinamide adenine dinucleotide biosynthesis
Pathway class: NAD Biosynthesis
Evidence in the reference record: experimental

Summary (from the reference record of this pathway):
General background Nicotinamide adenine dinucleotide (NAD) and its phosphorylated derivative, nicotinamide adenine dinucleotide phosphate (NADP) are two of the most important coenzymes in redox reactions in the cell. Generally, NAD is involved in catabolic reactions, while NADP is involved in anabolic reactions. Because of the positive charge on the nitrogen atom in the nicotinamide ring, the oxidized forms of these compounds are often depicted as NAD+ and NADP+, respectively. Most oxidation reactions in cells are accomplished by the removal of hydrogen atoms. In reactions where NAD or NADP participate, two hydrogen atoms are typically removed from the substrate. During the reduction of NAD+ (or NADP+) the molecule acquires two electrons and one proton, while the second proton is released into the medium. Thus a typical reaction involving NAD is in the form: NAD+ + 2H -> NADH + H+ Additional roles for NAD in the cell have been suggested, including involvement in transcriptional regulation, longevity, and age-associated diseases. In yeast, it has been shown that NAD affects longevity and transcriptional silencing through the regulation of the Sir2p family of NAD-dependent deacetylases [PMID 12648681, 14724176]. NAD is synthesized via two major pathway families in both prokaryotic and eukaryotic systems; the de novo pathway, and the salvage pathway. About this pathway As a general rule, most prokaryotes utilize the aspartate de novo pathway, in which the nicotinate moiety of NAD is synthesized from aspartate [PMID 11153263], while in eukaryotes, the de novo pathway starts with tryptophan [PMID 12062417] (NAD de novo biosynthesis II (from tryptophan)). The first attempt to elucidate a procaryotic pathway to NAD was reported by Ortega and Brown in 1960 [PMID 13731310]. They implicated (incorrectly) glycerol and a dicarboxylic acid as precursors in the synthesis of the pyridine ring of NAD in E. coli. Subsequent work by Chandler et al. [PMID 4321550] established that L-aspartate is the dicarboxylic acid precursor. Suzuki et al., in 1973, established that the three carbon precursor is dihydroxyacetone phosphate (DHAP) and not glycerol [PMID 4351074]. In addition, Andreoli et al demonstrated that quinolinate was a key intermediate in this pathway [PMID 14013029]. Eventually it became clear that quinolinate is indeed a precursor, not only in this pathway, but in all known NAD biosynthetic pathways. In plants: In plants current evidence strongly supports the NAD biosynthetic route from L-aspartate. However, the finding of gene homologs encoding enzymes of the early steps in the kynurenine pathway (NAD de novo biosynthesis II (from tryptophan) in the genome sequence of rice (Oryza sativa) does not rule out this pathway in monocotyledones and remains to be further investigated [PMID 16698895] [PMID 14977569]. The genome of the dicotyledonous plant Arabidopsis thaliana contains homologs to all genes that encode enzymatic steps in the corresponding bacterial pathway (this pathway). Many of those homologous sequences are found in cDNA databases [PMID 14593172] which indicates their transcription and functional role as protein encoding genes. The first reaction is the conversion of L-aspartate to iminoaspartate catalyzed by the L-aspartate oxidase (AO). This enzyme has been partially purified from cotton [PMID 6338879]. The cDNA has also been isolated from Arabidopsis thaliana and its molecular function confirmed through functional complementation of L-aspartate oxidase deficient E. coli mutants (nadB-) [PMID 16698895]. It should be pointed out that the catalyzed reaction differs from the enzyme of the same name, assigned to EC 1.4.3.16, which deaminates L-aspartate forming oxaloacetate and NH3. Comparable to the L-aspartate oxidase of Arabidopsis thaliana the quinolinate synthase (QS) of this plant has been identified using a genomic approach. It could be demonstrated that the recombinant protein complemented quinolinate synthase deficient E. coli mutants (nadA-) as well as the embryo-lethal phenotype of the homozygous allele in Arabidopsis [PMID 16698895]. The third reaction in the early steps of NAD biosynthesis from L-aspartate is catalyzed by quinolinate phosphoribosyltransferase (QPRtase) which has been isolated and characterized from different plants [PMID 4422841] [PMID 11198422] [PMID 16698895]. The enzyme catalyzes the formation of nicotinate mononucleotide (NaMN) the first intermediate that is also a component of the NAD recycling cycle [PMID 16714307]. The activity of the last two enzymes of the pathway, nicotinic-acid mononucleotide adenylyltransferase (NaMN-AT) and NAD synthase (NAD-S) has been determined in tobacco. For Arabidopsis thaliana those enzymes have been shown to exist as homologs in the genome, each of them encoded by a single gene [PMID 16698895] [PMID 14977569] but their biochemical function remains to be confirmed.
